Pathway: Acarbose and validamycin biosynthesis - Thermococcus onnurineus
KEGG pathway ton00525
Organism: Thermococcus onnurineus (Prokaryotes > Archaea > Methanobacteriota > Thermococcus)
Projected from a reference pathway through KEGG orthologs, so not all of it need apply to this organism.
Class: Metabolism > Biosynthesis of other secondary metabolites

[Reactions]
D-Glucose 1-phosphate => dTDP-glucose. dTTP + D-Glucose 1-phosphate <=> Diphosphate + dTDP-glucose (R02328, EC 2.7.7.24). Catalysed by glucose-1-phosphate thymidylyltransferase: TON_1837, TON_1842; UDP-N-acetylglucosamine diphosphorylase / glucose-1-phosphate thymidylyltransferase / UDP-N-acetylgalactosamine diphosphorylase / glucosamine-1-phosphate N-acetyltransferase / galactosamine-1-phosphate N-acetyltransferase: TON_0359.
dTDP-glucose => dTDP-4-oxo-6-deoxy-D-glucose. dTDP-glucose <=> dTDP-4-oxo-6-deoxy-D-glucose + H2O (R06513, EC 4.2.1.46). Catalysed by dTDP-glucose 4,6-dehydratase: TON_1843.

[Compounds on the reference map, across all species]
D-Glucose 1-phosphate; dTDP-glucose; dTDP-4-amino-4,6-dideoxy-D-glucose; Acarbose; dTDP-4-oxo-6-deoxy-D-glucose; Validamycin A; 2-epi-5-epi-Valiolone; 2-epi-5-epi-Valiolone 7-phosphate; 5-epi-Valiolone 7-phosphate; 5-epi-Valiolone; 2-Keto-5-epi-valiolone; Valienone; Valienone 7-phosphate; Salbostatin; Cetoniacytone A; Validoxylamine A; alpha-D-Sedoheptulopyranose 7-phosphate; Acarbose 7IV-phosphate; 5-epi-Valiolol 7-phosphate; 1-epi-Valienol 7-phosphate; 1,7-Diphospho-1-epi-valienol; NDP-1-epi-valienol 7-phosphate; dTDP-acarviose-7-phosphate; 1-epi-Valienol 1-phosphate; NDP-1-epi-valienol; Salbostatin 6'-phosphate; Validamine 7-phosphate; Validone 7-phosphate; Validoxylamine A 7'-phosphate; 2-Amino-5-epi-valiolone; 2-Aminovalienone; Cetoniacytone B; Validamycin B; Valienol 1-phosphate; GDP-valienol; Valienol 7-phosphate

[Related pathways]
Pentose phosphate pathway; Amino sugar and nucleotide sugar metabolism
